S-adenosylmethioninamine biosynthesis in Paenibacillus antri

Class: Amine and polyamine biosynthesis. Proteins placed by automatic annotation (unreviewed entries).

Sub-pathway: S-adenosylmethioninamine from S-adenosyl-L-methionine
Step 1 of 1: adenosylmethionine decarboxylase (EC 4.1.1.50). Genes: speD (FE782_26780, A0A5R9GCX8), speH (FE782_04340, A0A5R9GGF4)
  S-adenosyl-L-methionine + H(+) = S-adenosyl 3-(methylsulfanyl)propylamine + CO2 [RHEA:15981]
